Organism: Hordeum vulgare
Source: MapMan bin assignment (PLAZA 5.0)

Subgroup 1 (2):
Horvu_MOREX_1H01G208200 Horvu_MOREX_5H01G188600

Subgroup 2 (3):
Horvu_MOREX_4H01G377800, Horvu_MOREX_6H01G556500, Horvu_MOREX_5H01G208100

Nucleotide exchange factor (2):
Horvu_MOREX_6H01G332300, Horvu_MOREX_2H01G450800

MapMan bin: Protein homeostasis > protein quality control > plastidial Hsp70 chaperone system
Identifier: 19.1.4
Parent bin: Protein homeostasis > protein quality control
Child terms with annotated genes: Protein homeostasis > protein quality control > plastidial Hsp70 chaperone system > chaperone (cpHsc70) (2); Protein homeostasis > protein quality control > plastidial Hsp70 chaperone system > co-chaperone (Hsp40) (3); Protein homeostasis > protein quality control > plastidial Hsp70 chaperone system > nucleotide exchange factor (CGE) (2)
